GDP-L-fucose biosynthesis via de novo pathway in Trichinella britovi

Class: Nucleotide-sugar biosynthesis. Proteins placed by automatic annotation (unreviewed entries).

Other members. Genes: spri (T03_7704, A0A0V1CCM4), TSTA3 (T03_17113, A0A0V1CDI5), Gmd (T03_14081, A0A0V1CSY0)
